PECAM1
Organism: Homo sapiens
Evidence: text mining, prediction, high-throughput screens or automatic expansion of pathway diagrams; not curated as such by hand
Identifier: P16284
Protein name: Platelet endothelial cell adhesion molecule

Text-mined or predicted regulation:
1. ICAM1 (Intercellular adhesion molecule 1) acts on PECAM1 [REACH; PMID 22806890]
2. Signalling regulators without a cited paper, each acts on PECAM1: APOB [Reactome]
3. CEBPG (CCAAT/enhancer-binding protein gamma) induces transcription of PECAM1 [ExTRI; PMID 8955189]
4. HIF1A (Hypoxia-inducible factor 1-alpha) induces transcription of PECAM1 [ExTRI; PMID 22351759]
5. NFKB1 complex induces transcription of PECAM1 [ExTRI; PMID 10640752]
6. NFKB1+NFKB2 complex induces transcription of PECAM1 [ExTRI; PMID 10640752]
7. NFKB1+REL complex induces transcription of PECAM1 [ExTRI; PMID 10640752]
8. NFKB1+RELA complex induces transcription of PECAM1 [ExTRI; PMID 10640752]
9. NFKB1+RELB complex induces transcription of PECAM1 [ExTRI; PMID 10640752]
10. NFKB2 complex induces transcription of PECAM1 [ExTRI; PMID 10640752]
11. NFKB2+REL complex induces transcription of PECAM1 [ExTRI; PMID 10640752]
12. NFKB2+RELA complex induces transcription of PECAM1 [ExTRI; PMID 10640752]
13. NFKB2+RELB complex induces transcription of PECAM1 [ExTRI; PMID 10640752]
14. REL complex induces transcription of PECAM1 [ExTRI; PMID 10640752]
15. RELA complex induces transcription of PECAM1 [ExTRI; PMID 10640752]
16. RELA+RELB complex induces transcription of PECAM1 [ExTRI; PMID 10640752]
17. RELB complex induces transcription of PECAM1 [ExTRI; PMID 10640752]
18. REL+RELA complex induces transcription of PECAM1 [ExTRI; PMID 10640752]
19. REL+RELB complex induces transcription of PECAM1 [ExTRI; PMID 10640752]
20. TRPS1 (Zinc finger transcription factor Trps1) induces transcription of PECAM1 [ExTRI; PMID 24595984]
21. Transcription factors without a cited paper, each regulates transcription of PECAM1: ADNP, HINFP, IRF9, KLF13, NCOA2, NCOA3, NFKB1 [ReMap, DoRothEA confidence D]; CTCF, MYC [ENCODE-proximal]
22. Phosphorylation at Tyr663 by LCK [Reactome]; FYN [Reactome]; APOB [Reactome]; SRC [Reactome]; LYN [Reactome]; YES1 [Reactome]
23. Phosphorylation at Tyr713 by SRC [REACH, Reactome; PMID 22806890]; ICAM1 [REACH; PMID 22806890]; HCK [KEA; PMID 17570479]; APOB [Reactome]; LYN [Reactome]; YES1 [Reactome]